Pentose phosphate pathway in Pelagovum pacificum SM1903

Genome GCF_016134045.1 (Alphaproteobacteria); 8 of 8 orthologous groups present.

- Zwf, Glucose-6-phosphate dehydrogenase (COG0364; EC 1.1.1.49): I8N54_RS08440 (WP_140192986.1, 484 aa)
  D-glucose 6-phosphate + NADP(+) = 6-phospho-D-glucono-1,5-lactone + NADPH + H(+)
- Pgl, 6-phosphogluconolactonase (COG0363; EC 3.1.1.31): I8N54_RS01020 (WP_140194363.1, 256 aa), I8N54_RS08445 (WP_140192985.1, 223 aa)
  6-phospho-D-glucono-1,5-lactone + H2O = 6-phospho-D-gluconate + H(+)
- Gnd, 6-phosphogluconate dehydrogenase (COG0362; EC 1.1.1.44): I8N54_RS02645 (WP_140194054.1, 467 aa)
  6-phospho-D-gluconate + NADP(+) = D-ribulose 5-phosphate + CO2 + NADPH
- Rpe, Ribulose-5-phosphate 3-epimerase (COG0036; EC 5.1.3.1): I8N54_RS16970 (WP_140196610.1, 225 aa)
  D-ribulose 5-phosphate = D-xylulose 5-phosphate
- RpiA, Ribose 5-phosphate isomerase A (COG0120; EC 5.3.1.6): I8N54_RS06190 (WP_140193389.1, 262 aa)
  aldehydo-D-ribose 5-phosphate = D-ribulose 5-phosphate
- RpiB, Ribose 5-phosphate isomerase B (COG0698; EC 5.3.1.6): I8N54_RS11365 (WP_140192449.1, 153 aa)
  aldehydo-D-ribose 5-phosphate = D-ribulose 5-phosphate
- TktA, Transketolase (COG0021; EC 2.2.1.1): I8N54_RS09725 (WP_140192753.1, 672 aa)
  D-sedoheptulose 7-phosphate + D-glyceraldehyde 3-phosphate = aldehydo-D-ribose 5-phosphate + D-xylulose 5-phosphate
- TalB, Transaldolase (COG0176; EC 2.2.1.2): I8N54_RS12755 (WP_140197223.1, 217 aa)
  D-sedoheptulose 7-phosphate + D-glyceraldehyde 3-phosphate = D-erythrose 4-phosphate + beta-D-fructose 6-phosphate
